Secondary metabolism > phenolics > flavonoid biosynthesis > polyketide/acetate pathway > enoyl-CoA hydratase (ECH)
Vanilla planifolia, MapMan bin assignment (PLAZA 5.0)

Identifier: 9.2.2.1.1
Parent bin: Secondary metabolism > phenolics > flavonoid biosynthesis > polyketide/acetate pathway

Genes assigned to this bin (1):
- HPP92_023283
